Coenzyme metabolism > molybdenum cofactor biosynthesis > molybdenum ion insertion
Triticum turgidum, MapMan bin assignment (PLAZA 5.0)

Identifier: 7.1.3
Parent bin: Coenzyme metabolism > molybdenum cofactor biosynthesis
Child terms with annotated genes: Coenzyme metabolism > molybdenum cofactor biosynthesis > molybdenum ion insertion > bifunctional molybdopterin adenylyltransferase and molybdenumtransferase (CNX1) (2)

Coenzyme metabolism > molybdenum cofactor biosynthesis > molybdenum ion insertion > bifunctional molybdopterin adenylyltransferase and molybdenumtransferase (CNX1) (2):
TRITD2Av1G270250, TRITD2Bv1G233390
